Organism: Setaria viridis
Source: MapMan bin assignment (PLAZA 5.0)

Genes assigned to this bin (1):
- LOC117849625 (T-complex protein 1 subunit zeta 1)

MapMan bin: Cytoskeleton organisation > actin and tubulin folding > CCT chaperonin folding complex > subunit zeta (CCT6)
Identifier: 20.3.1.6
Parent bin: Cytoskeleton organisation > actin and tubulin folding > CCT chaperonin folding complex
